Organism: Rubripirellula lacrimiformis. Proteins placed by automatic annotation (unreviewed entries).

Sub-pathway: L-homocysteine from S-adenosyl-L-homocysteine
Step 1 of 1: adenosylhomocysteinase (EC 3.13.2.1). Genes: ahcY (K227x_39750, A0A517NEL2)
  S-adenosyl-L-homocysteine + H2O = L-homocysteine + adenosine [RHEA:21708]

Pathway: L-homocysteine biosynthesis (amino-acid biosynthesis) in Rubripirellula lacrimiformis.
